# Protein biosynthesis > ribosome biogenesis > rRNA biosynthesis > ITS2 rRNA removal > polynucleotide kinase (GRC3)

Organism: Glycine max
Source: MapMan bin assignment (PLAZA 5.0)

Genes assigned to this bin (4):
LOC100775314, LOC100793271, LOC100818392, LOC100818579

Identifier: 17.1.1.9.2
Parent bin: Protein biosynthesis > ribosome biogenesis > rRNA biosynthesis > ITS2 rRNA removal
